Peptidoglycan biosynthesis in Gordonibacter pamelaeae

Class: Cell wall biogenesis. Proteins placed by automatic annotation (unreviewed entries).

Member: D-alanine--D-alanine ligase (EC 6.3.2.4). Genes: ddl (C1877_13175, A0A369LTI5), ddl (C1877_14400, A0A369LUH5), ddl (C1877_00450, A0A369MA03)
  2 D-alanine + ATP = D-alanyl-D-alanine + ADP + phosphate + H(+) [RHEA:11224]
Member: UDP-N-acetylmuramate dehydrogenase (EC 1.3.1.98). Genes: murB (C1877_13260, A0A369LV07), murB (C1877_11445, A0A369LYD6)
  UDP-N-acetyl-alpha-D-muramate + NADP(+) = UDP-N-acetyl-3-O-(1-carboxyvinyl)-alpha-D-glucosamine + NADPH + H(+) [RHEA:12248]
Member: glutamate racemase (EC 5.1.1.3). Genes: murI (C1877_05720, A0A369M5Y5)
  L-glutamate = D-glutamate [RHEA:12813]
Member: UDP-N-acetylmuramoyl-L-alanine--D-glutamate ligase (EC 6.3.2.9). Genes: murD (C1877_13280, A0A369LSF7)
  UDP-N-acetyl-alpha-D-muramoyl-L-alanine + D-glutamate + ATP = UDP-N-acetyl-alpha-D-muramoyl-L-alanyl-D-glutamate + ADP + phosphate + H(+) [RHEA:16429]
Member: UDP-N-acetylglucosamine 1-carboxyvinyltransferase (EC 2.5.1.7). Genes: murA (C1877_04165, A0A369M7D1)
  phosphoenolpyruvate + UDP-N-acetyl-alpha-D-glucosamine = UDP-N-acetyl-3-O-(1-carboxyvinyl)-alpha-D-glucosamine + phosphate [RHEA:18681]
Member: UDP-N-acetylmuramate--L-alanine ligase (EC 6.3.2.8). Genes: murC (C1877_13265, A0A369LWE4)
  UDP-N-acetyl-alpha-D-muramate + L-alanine + ATP = UDP-N-acetyl-alpha-D-muramoyl-L-alanine + ADP + phosphate + H(+) [RHEA:23372]
Member: UDP-N-acetylmuramoyl-L-alanyl-D-glutamate--2,6-diaminopimelate ligase (EC 6.3.2.13). Genes: murE (C1877_13295, A0A369LTM3)
  UDP-N-acetyl-alpha-D-muramoyl-L-alanyl-D-glutamate + meso-2,6-diaminopimelate + ATP = UDP-N-acetyl-alpha-D-muramoyl-L-alanyl-gamma-D-glutamyl-meso-2,6-diaminopimelate + ADP + phosphate + H(+) [RHEA:23676]
Member: UDP-N-acetylmuramoyl-tripeptide--D-alanyl-D-alanine ligase (EC 6.3.2.10). Genes: murF (C1877_13290, A0A369LSG2)
  D-alanyl-D-alanine + UDP-N-acetyl-alpha-D-muramoyl-L-alanyl-gamma-D-glutamyl-meso-2,6-diaminopimelate + ATP = UDP-N-acetyl-alpha-D-muramoyl-L-alanyl-gamma-D-glutamyl-meso-2,6-diaminopimeloyl-D-alanyl-D-alanine + ADP + phosphate + H(+) [RHEA:28374]
Member: phospho-N-acetylmuramoyl-pentapeptide-transferase (EC 2.7.8.13). Genes: mraY (C1877_13285, A0A369LTK3)
  UDP-N-acetyl-alpha-D-muramoyl-L-alanyl-gamma-D-glutamyl-meso-2,6-diaminopimeloyl-D-alanyl-D-alanine + di-trans,octa-cis-undecaprenyl phosphate = di-trans,octa-cis-undecaprenyl diphospho-N-acetyl-alpha-D-muramoyl-L-alanyl-D-glutamyl-meso-2,6-diaminopimeloyl-D-alanyl-D-alanine + UMP [RHEA:28386]
Member: undecaprenyldiphospho-muramoylpentapeptide beta-N-acetylglucosaminyltransferase (EC 2.4.1.227). Genes: murG (C1877_13270, A0A369LV24)
  di-trans,octa-cis-undecaprenyl diphospho-N-acetyl-alpha-D-muramoyl-L-alanyl-D-glutamyl-meso-2,6-diaminopimeloyl-D-alanyl-D-alanine + UDP-N-acetyl-alpha-D-glucosamine = di-trans,octa-cis-undecaprenyl diphospho-[N-acetyl-alpha-D-glucosaminyl-(1->4)]-N-acetyl-alpha-D-muramoyl-L-alanyl-D-glutamyl-meso-2,6-diaminopimeloyl-D-alanyl-D-alanine + UDP + H(+) [RHEA:31227]
Member: lipid II isoglutaminyl synthase (glutamine-hydrolyzing) (EC 6.3.5.13); glutaminase (EC 3.5.1.2). Genes: murT (C1877_12805, A0A369LV42)
  beta-D-GlcNAc-(1->4)-Mur2Ac(oyl-L-Ala-gamma-D-Glu-L-Lys-D-Ala-D-Ala)-di-trans,octa-cis-undecaprenyl diphosphate + L-glutamine + ATP + H2O = beta-D-GlcNAc-(1->4)-Mur2Ac(oyl-L-Ala-D-isoglutaminyl-L-Lys-D-Ala-D-Ala)-di-trans,octa-cis-undecaprenyl diphosphate + L-glutamate + ADP + phosphate + H(+) [RHEA:57928]
  L-glutamine + H2O = L-glutamate + NH4(+) [RHEA:15889]
  beta-D-GlcNAc-(1->4)-Mur2Ac(oyl-L-Ala-gamma-D-Glu-L-Lys-D-Ala-D-Ala)-di-trans,octa-cis-undecaprenyl diphosphate + ATP = beta-D-GlcNAc-(1->4)-Mur2Ac(oyl-L-Ala-gamma-D-O-P-Glu-L-Lys-D-Ala-D-Ala)-di-trans,octa-cis-undecaprenyl diphosphate + ADP [RHEA:59488]
  beta-D-GlcNAc-(1->4)-Mur2Ac(oyl-L-Ala-gamma-D-O-P-Glu-L-Lys-D-Ala-D-Ala)-di-trans,octa-cis-undecaprenyl diphosphate + NH4(+) = beta-D-GlcNAc-(1->4)-Mur2Ac(oyl-L-Ala-D-isoglutaminyl-L-Lys-D-Ala-D-Ala)-di-trans,octa-cis-undecaprenyl diphosphate + phosphate + H(+) [RHEA:57932]
Other members. Genes: C1877_04915 (A0A369M448), C1877_05445 (A0A369M628)
